Organism: Hydrogenophaga PBC, genome GCF_000263795.2 (Betaproteobacteria); 8 of 16 orthologous groups of one pathway present.

- RpoA, DNA-directed RNA polymerase, alpha subunit/40 kD subunit (COG0202): Q5W_RS18345 (WP_009514909.1, 327 aa)
- RpoB, DNA-directed RNA polymerase, beta subunit/140 kD subunit (COG0085): Q5W_RS20930 (WP_009516202.1, 1372 aa)
- RpoC, DNA-directed RNA polymerase, beta' subunit/160 kD subunit (COG0086): Q5W_RS20925 (WP_009516201.1, 1403 aa)
- RpoD, DNA-directed RNA polymerase, sigma subunit (sigma70/sigma32) (COG0568): Q5W_RS05835 (WP_009516840.1, 318 aa), Q5W_RS13225 (WP_009515231.1, 791 aa), Q5W_RS26335 (WP_236953947.1, 99 aa)
- RpoE, DNA-directed RNA polymerase specialized sigma subunit, sigma24 family (COG1595): Q5W_RS06650 (WP_009517714.1, 167 aa), Q5W_RS10240 (WP_009515654.1, 172 aa), Q5W_RS10420 (WP_069902872.1, 178 aa), Q5W_RS11460 (WP_009519193.1, 261 aa), Q5W_RS14240 (WP_009518392.1, 194 aa), Q5W_RS14955 (WP_035619959.1, 213 aa), Q5W_RS15595 (WP_009519892.1, 190 aa), Q5W_RS15755 (WP_009517397.1, 181 aa)
- RpoN, DNA-directed RNA polymerase specialized sigma subunit, sigma54 homolog (COG1508): Q5W_RS11155 (WP_009515791.1, 486 aa), Q5W_RS21140 (WP_009520548.1, 533 aa)
- RpoZ, DNA-directed RNA polymerase, subunit K/omega (COG1758): Q5W_RS15325 (WP_009519945.1, 67 aa)
- FliA, DNA-directed RNA polymerase specialized sigma subunit (COG1191): Q5W_RS01760 (WP_009520058.1, 239 aa), Q5W_RS08150 (WP_009519569.1, 242 aa), Q5W_RS17940 (WP_202901759.1, 230 aa)
Not found in this genome: RpoE (COG3343), RpoEps (COG5503), RpoF (COG1460), RPB5 (COG2012), RPB7 (COG1095), RPB9 (COG1594), RPB11 (COG1761), RPC10 (COG1996)

Pathway or system: RNA polymerase.
